GSMUA_Achr6G33700_001 targets
Musa acuminata, PlantRegMap

Method: promoter scan with the factor's binding motif, no further support

Genes with the motif in their promoter (183):
GSMUA_Achr10G00360_001, GSMUA_Achr10G01700_001, GSMUA_Achr10G06812_001, GSMUA_Achr10G06813_001, GSMUA_Achr10G08020_001, GSMUA_Achr10G10770_001, GSMUA_Achr10G14030_001, GSMUA_Achr10G14930_001, GSMUA_Achr10G15360_001, GSMUA_Achr10G16210_001, GSMUA_Achr10G16570_001, GSMUA_Achr10G19960_001, GSMUA_Achr10G20460_001, GSMUA_Achr10G22540_001, GSMUA_Achr10G23310_001, GSMUA_Achr10G26080_001, GSMUA_Achr10G27430_001, GSMUA_Achr10G29300_001, GSMUA_Achr10G29310_001, GSMUA_Achr10G31250_001, GSMUA_Achr11G00110_001, GSMUA_Achr11G00940_001, GSMUA_Achr11G02680_001, GSMUA_Achr11G03670_001, GSMUA_Achr11G03690_001,
GSMUA_Achr11G07500_001, GSMUA_Achr11G10050_001, GSMUA_Achr11G15390_001, GSMUA_Achr11G16250_001, GSMUA_Achr11G21840_001, GSMUA_Achr11G21960_001, GSMUA_Achr11G22850_001, GSMUA_Achr11G24500_001, GSMUA_Achr11G25360_001, GSMUA_Achr1G00240_001, GSMUA_Achr1G00580_001, GSMUA_Achr1G00590_001, GSMUA_Achr1G01490_001, GSMUA_Achr1G02430_001, GSMUA_Achr1G02860_001, GSMUA_Achr1G06470_001, GSMUA_Achr1G07360_001, GSMUA_Achr1G07580_001, GSMUA_Achr1G07940_001, GSMUA_Achr1G13240_001, GSMUA_Achr1G14660_001, GSMUA_Achr1G14960_001, GSMUA_Achr1G19100_001, GSMUA_Achr1G19110_001, GSMUA_Achr2G00040_001,
GSMUA_Achr2G00840_001, GSMUA_Achr2G02810_001, GSMUA_Achr2G05360_001, GSMUA_Achr2G07220_001, GSMUA_Achr2G11210_001, GSMUA_Achr2G13190_001, GSMUA_Achr2G15670_001, GSMUA_Achr2G16030_001, GSMUA_Achr2G17450_001, GSMUA_Achr2G18210_001, GSMUA_Achr2G19070_001, GSMUA_Achr2G19990_001, GSMUA_Achr2G21770_001, GSMUA_Achr3G01490_001, GSMUA_Achr3G10500_001, GSMUA_Achr3G11470_001, GSMUA_Achr3G11950_001, GSMUA_Achr3G16040_001, GSMUA_Achr3G20980_001, GSMUA_Achr3G23230_001, GSMUA_Achr3G24790_001, GSMUA_Achr3G25040_001, GSMUA_Achr3G25260_001, GSMUA_Achr3G28080_001, GSMUA_Achr3G29520_001,
GSMUA_Achr4G00540_001, GSMUA_Achr4G10870_001, GSMUA_Achr4G11080_001, GSMUA_Achr4G11570_001, GSMUA_Achr4G11580_001, GSMUA_Achr4G12280_001, GSMUA_Achr4G15170_001, GSMUA_Achr4G19340_001, GSMUA_Achr4G24430_001, GSMUA_Achr4G25210_001, GSMUA_Achr4G25370_001, GSMUA_Achr4G28420_001, GSMUA_Achr4G29220_001, GSMUA_Achr4G31800_001, GSMUA_Achr4G31810_001, GSMUA_Achr4G32030_001, GSMUA_Achr4G32640_001, GSMUA_Achr5G03410_001, GSMUA_Achr5G05320_001, GSMUA_Achr5G05700_001, GSMUA_Achr5G09630_001, GSMUA_Achr5G11170_001, GSMUA_Achr5G11180_001, GSMUA_Achr5G11550_001, GSMUA_Achr5G14120_001,
GSMUA_Achr5G15900_001, GSMUA_Achr5G19160_001, GSMUA_Achr5G25390_001, GSMUA_Achr5G28080_001, GSMUA_Achr5G29330_001, GSMUA_Achr6G03680_001, GSMUA_Achr6G06500_001, GSMUA_Achr6G07240_001, GSMUA_Achr6G10340_001, GSMUA_Achr6G10780_001, GSMUA_Achr6G10790_001, GSMUA_Achr6G11570_001, GSMUA_Achr6G12320_001, GSMUA_Achr6G12490_001, GSMUA_Achr6G13210_001, GSMUA_Achr6G14140_001, GSMUA_Achr6G16600_001, GSMUA_Achr6G18110_001, GSMUA_Achr6G20460_001, GSMUA_Achr6G21730_001, GSMUA_Achr6G23470_001, GSMUA_Achr6G24160_001, GSMUA_Achr6G26920_001, GSMUA_Achr6G32360_001, GSMUA_Achr6G34750_001,
GSMUA_Achr6G35750_001, GSMUA_Achr7G10150_001, GSMUA_Achr7G10580_001, GSMUA_Achr7G13810_001, GSMUA_Achr7G14580_001, GSMUA_Achr7G18500_001, GSMUA_Achr7G20000_001, GSMUA_Achr7G20750_001, GSMUA_Achr7G21950_001, GSMUA_Achr7G23800_001, GSMUA_Achr7G26280_001, GSMUA_Achr7G26620_001, GSMUA_Achr7G27000_001, GSMUA_Achr7G27002_001, GSMUA_Achr8G01010_001, GSMUA_Achr8G01930_001, GSMUA_Achr8G03730_001, GSMUA_Achr8G05820_001, GSMUA_Achr8G06870_001, GSMUA_Achr8G12210_001, GSMUA_Achr8G14620_001, GSMUA_Achr8G19020_001, GSMUA_Achr8G19320_001, GSMUA_Achr8G19330_001, GSMUA_Achr8G20580_001,
GSMUA_Achr8G21300_001, GSMUA_Achr8G24830_001, GSMUA_Achr8G27120_001, GSMUA_Achr8G34510_001, GSMUA_Achr9G01650_001, GSMUA_Achr9G06890_001, GSMUA_Achr9G09360_001, GSMUA_Achr9G10370_001, GSMUA_Achr9G12350_001, GSMUA_Achr9G15120_001, GSMUA_Achr9G17910_001, GSMUA_Achr9G18470_001, GSMUA_Achr9G19130_001, GSMUA_Achr9G19850_001, GSMUA_Achr9G20460_001, GSMUA_Achr9G21910_001, GSMUA_Achr9G22960_001, GSMUA_AchrUn_randomG00170_001, GSMUA_AchrUn_randomG00440_001, GSMUA_AchrUn_randomG00640_001, GSMUA_AchrUn_randomG03070_001, GSMUA_AchrUn_randomG04810_001, GSMUA_AchrUn_randomG05750_001, GSMUA_AchrUn_randomG06030_001, GSMUA_AchrUn_randomG06760_001,
GSMUA_AchrUn_randomG10140_001, GSMUA_AchrUn_randomG17010_001, GSMUA_AchrUn_randomG17620_001, GSMUA_AchrUn_randomG17710_001, GSMUA_AchrUn_randomG22430_001, GSMUA_AchrUn_randomG22680_001, GSMUA_AchrUn_randomG24152_001, GSMUA_AchrUn_randomG26260_001
